Fatty acid beta-oxidation in Micromonospora endophytica

Class: Lipid metabolism. Proteins placed by automatic annotation (unreviewed entries).

Member: 3-hydroxyacyl-CoA dehydrogenase (EC 1.1.1.35). Genes: C1I93_19025 (A0A2W2BZW0)
  a (3S)-3-hydroxyacyl-CoA + NAD(+) = a 3-oxoacyl-CoA + NADH + H(+) [RHEA:22432]
